5-phospho-alpha-D-ribose 1-diphosphate biosynthesis in Bifidobacterium stellenboschense

Class: Metabolic intermediate biosynthesis. Proteins placed by automatic annotation (unreviewed entries).

Sub-pathway: 5-phospho-alpha-D-ribose 1-diphosphate from D-ribose 5-phosphate (route I)
Step 1 of 1: ribose-phosphate diphosphokinase (EC 2.7.6.1). Genes: prs (BSTEL_0450, A0A087DZT5)
  D-ribose 5-phosphate + ATP = 5-phospho-alpha-D-ribose 1-diphosphate + AMP + H(+) [RHEA:15609]
